Molybdopterin biosynthesis in Phytophthora ramorum

Class: Cofactor biosynthesis. Proteins placed by automatic annotation (unreviewed entries).

Member: molybdopterin synthase (EC 2.8.1.12). Genes: Phyra47760 (H3G6T3)
  2 [molybdopterin-synthase sulfur-carrier protein]-C-terminal-Gly-aminoethanethioate + cyclic pyranopterin phosphate + H2O = molybdopterin + 2 [molybdopterin-synthase sulfur-carrier protein]-C-terminal Gly-Gly + 2 H(+) [RHEA:26333]
Member: molybdopterin molybdotransferase (EC 2.10.1.1); molybdopterin adenylyltransferase (EC 2.7.7.75). Genes: Phyra78579 (H3GPE8)
  adenylyl-molybdopterin + molybdate = Mo-molybdopterin + AMP + H(+) [RHEA:35047]
  molybdopterin + ATP + H(+) = adenylyl-molybdopterin + diphosphate [RHEA:31331]
Member: GTP 3',8-cyclase (EC 4.1.99.22). Genes: Phyra42765 (H3G5Q1)
  GTP + AH2 + S-adenosyl-L-methionine = (8S)-3',8-cyclo-7,8-dihydroguanosine 5'-triphosphate + 5'-deoxyadenosine + L-methionine + A + H(+) [RHEA:49576]
Member: cyclic pyranopterin monophosphate synthase (EC 4.6.1.17). Genes: Phyra50493 (H3G7B1)
  (8S)-3',8-cyclo-7,8-dihydroguanosine 5'-triphosphate = cyclic pyranopterin phosphate + diphosphate [RHEA:49580]
